O-Antigen nucleotide sugar biosynthesis - Echinococcus granulosus (hydatid tapeworm)
KEGG pathway egl00541
Organism: Echinococcus granulosus (hydatid tapeworm) (Eukaryotes > Animals > other Protostomes > Flatworms)
Derived from the reference map by orthology, which does not show that the pathway is active here.
Only part of this genome's gene assignments is listed here.
Class: Metabolism > Glycan biosynthesis and metabolism

GDP-L-Fuc biosynthesis, GDP-Man => GDP-L-Fuc (module M01016, complete in this genome)
(1) GDP-mannose => GDP-4-dehydro-6-deoxy-D-mannose. GDP-mannose <=> GDP-4-dehydro-6-deoxy-D-mannose + H2O (R00888, EC 4.2.1.47). Catalysed by GDPmannose 4,6-dehydratase: EGR_09929.
(2) GDP-4-dehydro-6-deoxy-D-mannose => GDP-L-fucose. GDP-L-fucose + NADP+ <=> GDP-4-dehydro-6-deoxy-D-mannose + NADPH + H+ (R05692, EC 1.1.1.271). Catalysed by GDP-L-fucose synthase: EGR_01085.

Further reactions
  UDP-glucose => UDP-glucuronate. UDP-glucose + H2O + 2 NAD+ <=> UDP-glucuronate + 2 NADH + 2 H+ (R00286, EC 1.1.1.22). Catalysed by UDPglucose 6-dehydrogenase: EGR_00886, EGR_06331.
  D-Mannose 1-phosphate <=> GDP-mannose. GTP + D-Mannose 1-phosphate <=> Diphosphate + GDP-mannose (R00885, EC 2.7.7.13). Catalysed by mannose-1-phosphate guanylyltransferase: EGR_02630, EGR_06148, EGR_08856.
  Ferricytochrome b5 => Ferrocytochrome b5. NADH + 2 Ferricytochrome b5 <=> NAD+ + 2 Ferrocytochrome b5 + H+ (R00100, EC 1.6.2.2). Catalysed by cytochrome-b5 reductase: EGR_01673, EGR_09178.
  D-Glucose 1-phosphate <=> UDP-glucose. UTP + D-Glucose 1-phosphate <=> Diphosphate + UDP-glucose (R00289, EC 2.7.7.9). Catalysed by UTP--glucose-1-phosphate uridylyltransferase: EGR_01474, EGR_04232.

Modules complete in this genome
  GDP-L-Fuc biosynthesis, GDP-Man => GDP-L-Fuc (M01016)
